Chlorocyclohexane and chlorobenzene degradation - Nocardia iowensis
KEGG pathway nie00361
Organism: Nocardia iowensis (Prokaryotes > Bacteria > Actinomycetota > Nocardia)
Genes are placed on KEGG's reference pathway by orthology. The organism may not use every step.
Class: Metabolism > Xenobiotics biodegradation and metabolism

Reactions
1,3,4,6-Tetrachloro-1,4-cyclohexadiene => 2,4,5-Trichloro-2,5-cyclohexadiene-1-ol. 1,3,4,6-Tetrachloro-1,4-cyclohexadiene + H2O <=> 2,4,5-Trichloro-2,5-cyclohexadiene-1-ol + Hydrochloric acid (R05369, EC 3.8.1.5). Catalysed by haloalkane dehalogenase: KV110_07175, KV110_15800.
2,4,5-Trichloro-2,5-cyclohexadiene-1-ol => 2,5-Dichloro-2,5-cyclohexadiene-1,4-diol. 2,4,5-Trichloro-2,5-cyclohexadiene-1-ol + H2O <=> 2,5-Dichloro-2,5-cyclohexadiene-1,4-diol + Hydrochloric acid (R05370, EC 3.8.1.5). Catalysed by haloalkane dehalogenase: KV110_07175, KV110_15800.
2,5-Dichloro-carboxymethylenebut-2-en-4-olide => 2,5-Dichloro-4-oxohex-2-enedioate. 2,5-Dichloro-carboxymethylenebut-2-en-4-olide + H2O <=> 2,5-Dichloro-4-oxohex-2-enedioate (R06835, EC 3.1.1.45). Catalysed by carboxymethylenebutenolidase: KV110_00985, KV110_21170, KV110_21700, KV110_32605.
Chloroacetic acid => Glycolate. Chloroacetic acid + H2O <=> Glycolate + Hydrochloric acid (R05287, EC 3.8.1.2, 3.8.1.3). Catalysed by 2-haloacid dehalogenase: KV110_18875; haloacetate dehalogenase: KV110_04230, KV110_07610, KV110_16005, KV110_21600.
cis-2-Chloro-4-carboxymethylenebut-2-en-1,4-olide => 2-Chloromaleylacetate. cis-2-Chloro-4-carboxymethylenebut-2-en-1,4-olide + H2O <=> 2-Chloromaleylacetate (R05511, EC 3.1.1.45). Catalysed by carboxymethylenebutenolidase: KV110_00985, KV110_21170, KV110_21700, KV110_32605.
trans-4-Carboxymethylenebut-2-en-4-olide => 2-Maleylacetate. trans-4-Carboxymethylenebut-2-en-4-olide + H2O <=> 2-Maleylacetate (R06838, EC 3.1.1.45). Catalysed by carboxymethylenebutenolidase: KV110_00985, KV110_21170, KV110_21700, KV110_32605.
4-Chlorocatechol => 3-Chloro-cis,cis-muconate. 4-Chlorocatechol + Oxygen <=> 3-Chloro-cis,cis-muconate (R04258, EC 1.13.11.1). Catalysed by catechol 1,2-dioxygenase: KV110_16325.
cis-4-Carboxymethylenebut-2-en-4-olide => 2-Maleylacetate. cis-4-Carboxymethylenebut-2-en-4-olide + H2O <=> 2-Maleylacetate (R03893, EC 3.1.1.45). Catalysed by carboxymethylenebutenolidase: KV110_00985, KV110_21170, KV110_21700, KV110_32605.
Protoanemonin => cis-Acetylacrylate. Protoanemonin + H2O <=> cis-Acetylacrylate (R05510, EC 3.1.1.45). Catalysed by carboxymethylenebutenolidase: KV110_00985, KV110_21170, KV110_21700, KV110_32605.
beta-1,2,3,4,5,6-Hexachlorocyclohexane => beta-2,3,4,5,6-Pentachlorocyclohexanol. beta-1,2,3,4,5,6-Hexachlorocyclohexane + H2O <=> beta-2,3,4,5,6-Pentachlorocyclohexanol + Hydrochloric acid (R07669, EC 3.8.1.5). Catalysed by haloalkane dehalogenase: KV110_07175, KV110_15800.
beta-2,3,4,5,6-Pentachlorocyclohexanol => beta-2,3,5,6-Tetrachloro-1,4-cyclohexanediol. beta-2,3,4,5,6-Pentachlorocyclohexanol + H2O <=> beta-2,3,5,6-Tetrachloro-1,4-cyclohexanediol + Hydrochloric acid (R07670, EC 3.8.1.5). Catalysed by haloalkane dehalogenase: KV110_07175, KV110_15800.
Tetrachlorocatechol => Tetrachloro-cis,cis-muconate. Tetrachlorocatechol + Oxygen <=> Tetrachloro-cis,cis-muconate (R09134, EC 1.13.11.1). Catalysed by catechol 1,2-dioxygenase: KV110_16325.
2,3,5-Trichlorodienelactone => 2,3,5-Trichloromaleylacetate. 2,3,5-Trichlorodienelactone + H2O <=> 2,3,5-Trichloromaleylacetate (R09136, EC 3.1.1.45). Catalysed by carboxymethylenebutenolidase: KV110_00985, KV110_21170, KV110_21700, KV110_32605.
